Arginine and proline metabolism in Rhizobium giardinii bv giardinii H152
Subsystem of AGORA2 Rhizobium giardinii bv giardinii H152, a genome-scale metabolic model of Rhizobium giardinii bv giardinii H152, version 2.01. It holds 26 reactions and 56 genes.

reaction | equation | compartment | EC | gene rule | PMID
1-Pyrroline-4-hydroxy-2-carboxylate aminohydrolase (decyclizing) | 1-Pyrroline-4-hydroxy-2-carboxylate + H2O + H+ <-> 2,5-Dioxopentanoate + Ammonium | cytosol | 3.5.4.22 | A3AY_RS0113510 | -
trans-4-Hydroxy-L-proline 2-epimerase | trans-4-hydroxy-L-proline <-> cis-4-Hydroxy-D-proline | cytosol | 5.1.1.8 | A3AY_RS0120690 | -
5-deoxyadenosine nuclosidase | 5-Deoxyadenosine + H2O -> 5-deoxyribose + Adenine | cytosol | - | - | -
Trans-aconitate methyltransferase | trans-Aconitate + S-Adenosyl-L-methionine -> E-3-carboxy-2-pentenedioate 6-methyl ester + S-Adenosyl-L-homocysteine | cytosol | 2.1.1.144 | A3AY_RS0130580 | -
acetylornithine transaminase | N(2)-acetyl-L-ornithine + 2-Oxoglutarate <-> 2-acetamido-5-oxopentanoate + L-glutamate | cytosol | 2.6.1.11 | A3AY_RS0102125 or A3AY_RS0107835 | -
glutamate 5-kinase | ATP + L-glutamate -> ADP + L-Glutamate 5-phosphate | cytosol | 2.7.2.11 | A3AY_RS0125525 | -
Glutamate-5-semialdehyde dehydrogenase, reversible | L-Glutamate 5-phosphate + H+ + NADPH <-> L-Glutamate 5-semialdehyde + NADP+ + phosphate | cytosol | 1.2.1.41 | A3AY_RS0125520 | -
ornithine transacetylase | N(2)-acetyl-L-ornithine + L-glutamate <-> N-acetyl-L-glutamate(2-) + Ornithine | cytosol | 2.3.1.35 | A3AY_RS0118015 | -
acetylglutamate kinase | N-acetyl-L-glutamate(2-) + ATP -> N-acetyl-L-gamma-glutamyl phosphate(3-) + ADP | cytosol | 2.7.2.8 | A3AY_RS0101770 or A3AY_RS0124935 | -
ornithine cyclodeaminase | Ornithine -> Ammonium + L-proline | cytosol | 4.3.1.12 | A3AY_RS0118215 or A3AY_RS0110855 or A3AY_RS0113675 or A3AY_RS0128120 | -
L-ProlineNADP+ 5-oxidoreductase | NADP+ + L-proline <-> 1-Pyrroline-5-carboxylate + 2 H+ + NADPH | cytosol | 1.5.1.2 | A3AY_RS0128430 or A3AY_RS0124320 or A3AY_RS0109275 or A3AY_RS0109280 or A3AY_RS0117495 | -
L-ProlineNAD+ 5-Oxidoreductase | NAD+ + L-proline -> 1-Pyrroline-5-carboxylate + 2 H+ + NADH | cytosol | 1.5.1.2, 1.5.99.8 | A3AY_RS0117495 or A3AY_RS0109280 or A3AY_RS0109275 or A3AY_RS0124320 or A3AY_RS0128430 | -
Proline Dehydrogenase | FAD + L-proline -> 1-Pyrroline-5-carboxylate + FADH2 + H+ | cytosol | 1.5.-.-, 1.5.99.8 | A3AY_RS0101870 | -
ornithine transaminase | 2-Oxoglutarate + Ornithine -> L-Glutamate 5-semialdehyde + L-glutamate | cytosol | 2.6.1.13 | A3AY_RS0107835 or A3AY_RS0126420 | -
agmatinase | agmatinium(2+) + H2O -> Putrescine + Urea | cytosol | 3.5.3.11 | A3AY_RS0112510 | -
urease | H2O + 2 H+ + Urea -> CO2 + 2 Ammonium | cytosol | 3.5.1.5 | (A3AY_RS0116445 and A3AY_RS0116420 and A3AY_RS0116430) or (A3AY_RS0116415 and A3AY_RS0116465 and A3AY_RS0116475 and A3AY_RS0116470) | -
allophanate hydrolase | Allophanate + H2O + 3 H+ -> 2 CO2 + 2 Ammonium | cytosol | 3.5.1.54 | (A3AY_RS0113245 or A3AY_RS0111415) or ((A3AY_RS0123440 or A3AY_RS0101915) and (A3AY_RS0123445 or A3AY_RS0101910)) | -
amidase | 4-Guanidinobutanamide + H2O -> 4-Guanidinobutanoate + Ammonium | cytosol | 3.5.1.4 | A3AY_RS0117975 or A3AY_RS0116250 | -
amidase | H2O + 2-Phenylacetamide -> Ammonium + phenylacetate | cytosol | 3.5.1.4 | A3AY_RS0117975 or A3AY_RS0116250 | -
amidase | Acetamide + H2O -> Acetate + Ammonium | cytosol | 3.5.1.4 | A3AY_RS0116250 or A3AY_RS0117975 | -
amidase | Acrylamide + H2O -> acrylate + Ammonium | cytosol | 3.5.1.4 | A3AY_RS0116250 or A3AY_RS0117975 | -
L-Erythro-4-Hydroxyglutamate:2-Oxoglutarate Aminotransferase | 2-Oxoglutarate + erythro-4-hydroxy-L-glutamate(1-) -> 4-hydroxy-2-oxoglutarate(2-) + L-glutamate | cytosol | 2.6.1.1 | A3AY_RS0116200 or A3AY_RS0108550 or A3AY_RS0105625 or A3AY_RS0109480 or A3AY_RS34980 or A3AY_RS0102470 or A3AY_RS0126475 or A3AY_RS36500 or A3AY_RS0115410 or A3AY_RS0125155 or A3AY_RS0127605 or A3AY_RS0123430 or A3AY_RS0114315 or A3AY_RS0117570 or A3AY_RS0111570 or A3AY_RS0110290 | -
2-dehydro-3-deoxy-phosphogluconate aldolase | 4-hydroxy-2-oxoglutarate(2-) <-> glyoxylate + Pyruvate | cytosol | 4.1.2.14 | (A3AY_RS0109555 or A3AY_RS0122775) and (A3AY_RS0109555 or A3AY_RS0122775) | -
methylthioadenosine nucleosidase | 5-Methylthioadenosine + H2O -> 5-Methylthio-D-ribose + Adenine | cytosol | 3.2.2.16 | A3AY_RS0101280 and A3AY_RS0101280 | -
Proline dehydrogenase (trans-4-Hydroxy-L-proline) | trans-4-hydroxy-L-proline + FAD <-> L-1-Pyrroline-3-hydroxy-5-carboxylate + FADH2 + H+ | cytosol | 1.5.99.8 | A3AY_RS0101870 | -
Succinylornithine transaminase | 2-Oxoglutarate + N2-Succinyl-L-ornithine -> L-glutamate + N2-Succinyl-L-glutamate 5-semialdehyde | cytosol | 2.6.1.81 | A3AY_RS0107835 | -

Genes: A3AY_RS0113510, A3AY_RS0120690, A3AY_RS0101770, A3AY_RS0124935, A3AY_RS0130580, A3AY_RS0102125, A3AY_RS0107835, A3AY_RS0112510, A3AY_RS0113245, A3AY_RS0111415, A3AY_RS0123440, A3AY_RS0101915, A3AY_RS0123445, A3AY_RS0101910, A3AY_RS0117975, A3AY_RS0116250, A3AY_RS0109555, A3AY_RS0122775, A3AY_RS0116200, A3AY_RS0108550, A3AY_RS0105625, A3AY_RS0109480, A3AY_RS34980, A3AY_RS0102470, A3AY_RS0126475, A3AY_RS36500, A3AY_RS0115410, A3AY_RS0125155, A3AY_RS0127605, A3AY_RS0123430, A3AY_RS0114315, A3AY_RS0117570, A3AY_RS0111570, A3AY_RS0110290, A3AY_RS0125520, A3AY_RS0125525, A3AY_RS0101280, A3AY_RS0118215, A3AY_RS0110855, A3AY_RS0113675, A3AY_RS0128120, A3AY_RS0126420, A3AY_RS0118015, A3AY_RS0128430, A3AY_RS0124320, A3AY_RS0109275, A3AY_RS0109280, A3AY_RS0117495, A3AY_RS0101870, A3AY_RS0116445, A3AY_RS0116420, A3AY_RS0116430, A3AY_RS0116415, A3AY_RS0116465, A3AY_RS0116475, A3AY_RS0116470